Organism: Leifsonia tongyongensis. Proteins placed by automatic annotation (unreviewed entries).

Sub-pathway: D-glyceraldehyde 3-phosphate and glycerone phosphate from D-glucose
Step 3 of 4: 6-phosphofructokinase (EC 2.7.1.11). Genes: pfkA (G3T36_16485, A0A6L9Y194)
  beta-D-fructose 6-phosphate + ATP = beta-D-fructose 1,6-bisphosphate + ADP + H(+) [RHEA:16109]
Step 4 of 4: fructose-bisphosphate aldolase (EC 4.1.2.13). Genes: fbaA (G3T36_15375, A0A6L9Y0N1)
  beta-D-fructose 1,6-bisphosphate = D-glyceraldehyde 3-phosphate + dihydroxyacetone phosphate [RHEA:14729]

Sub-pathway: D-glyceraldehyde 3-phosphate from glycerone phosphate
Step 1 of 1: triose-phosphate isomerase (EC 5.3.1.1). Genes: tpiA (G3T36_10060, A0A6L9XXQ6)
  D-glyceraldehyde 3-phosphate = dihydroxyacetone phosphate [RHEA:18585]

Sub-pathway: pyruvate from D-glyceraldehyde 3-phosphate
Step 2 of 5: phosphoglycerate kinase (EC 2.7.2.3). Genes: pgk (G3T36_10065, A0A6L9XXR8)
  (2R)-3-phosphoglycerate + ATP = (2R)-3-phospho-glyceroyl phosphate + ADP [RHEA:14801]
Step 3 of 5: phosphoglycerate mutase (2,3-diphosphoglycerate-dependent) (EC 5.4.2.11); phosphoglycerate mutase (2,3-diphosphoglycerate-independent) (EC 5.4.2.12). Genes: gpmA (G3T36_00450, A0A6L9XSD3)
  (2R)-2-phosphoglycerate = (2R)-3-phosphoglycerate [RHEA:15901]
Step 4 of 5: phosphopyruvate hydratase (EC 4.2.1.11). Genes: eno (G3T36_15120, A0A6L9Y0L7), eno (G3T36_19100, A0A6L9Y2S0)
  (2R)-2-phosphoglycerate = phosphoenolpyruvate + H2O [RHEA:10164]
Step 5 of 5: pyruvate kinase (EC 2.7.1.40). Genes: pyk (G3T36_10310, A0A6L9XXW4)
  pyruvate + ATP = phosphoenolpyruvate + ADP + H(+) [RHEA:18157]

Not placed at a step:
Other members. Genes: G3T36_06200 (A0A6L9XWQ0), G3T36_11205 (A0A6L9XYC0)

Pathway: glycolysis (carbohydrate degradation) in Leifsonia tongyongensis.
